Organism: Zea mays
Source: MapMan bin assignment (PLAZA 5.0)

SRP (signal recognition particle) complex (10):
LOC100216656, LOC100282410, LOC100382925, LOC100192526, LOC542750, LOC100502496, LOC103630576, LOC103645776, LOC100280752, LOC100274376

SRP (signal recognition particle) receptor complex (8):
Zm00001eb146090 Zm00001eb010350 Zm00001eb397120 Zm00001eb022020 LOC100193087 LOC100283769 LOC100191673 Zm00001eb089870

Sec61 subcomplex (9):
- LOC100280916 (protein transport protein SEC61 gamma subunit)
- LOC100276798 (SecY protein transport family protein)
- LOC100217058 (SecY protein transport family protein)
- LOC100286118 (protein transport protein Sec61 beta subunit)
- LOC100193246 (uncharacterized LOC100193246)
- LOC100192024 (uncharacterized LOC100192024)
- LOC103651507 (protein transport protein Sec61 subunit beta)
- LOC100280873 (protein transport protein Sec61 beta subunit)
- LOC100280289 (uncharacterized LOC100280289)

Accessory component Sec62 (2):
- LOC103625723 (translocation protein-related)
- LOC100286182 (uncharacterized LOC100286182)

Accessory component Sec63 (2):
LOC100384319, LOC103641549

Accessory component TPR7 (1):
- LOC103631960 (outer envelope protein 61)

MapMan bin: Protein translocation > endoplasmic reticulum > co-translational insertion system
Identifier: 23.3.1
Parent bin: Protein translocation > endoplasmic reticulum
Child terms with annotated genes: Protein translocation > endoplasmic reticulum > co-translational insertion system > SRP (signal recognition particle) complex (10); Protein translocation > endoplasmic reticulum > co-translational insertion system > SRP (signal recognition particle) receptor complex (8); Protein translocation > endoplasmic reticulum > co-translational insertion system > Sec61 subcomplex (9); Protein translocation > endoplasmic reticulum > co-translational insertion system > accessory component Sec62 (2); Protein translocation > endoplasmic reticulum > co-translational insertion system > accessory component Sec63 (2); Protein translocation > endoplasmic reticulum > co-translational insertion system > accessory component TPR7 (1)
